Transport in Roseovarius nanhaiticus DSM 29590
Subsystem of EMBL GEMs Roseovarius nanhaiticus DSM 29590, a genome-scale metabolic model of Roseovarius nanhaiticus DSM 29590. It holds 55 reactions and 50 genes.
The model file names no subsystems; reactions are grouped by the subsystem or pathway that their identifiers have in BiGG, VMH, KEGG or MetaCyc, so a group may be only a fragment of its pathway.

reaction | equation | compartment | EC | gene rule | PMID
2 Phosphoglycolate transport inout via proton symport | H+ [extracellular space] + 2-Phosphoglycolate [extracellular space] <-> 2-Phosphoglycolate [cytosol] + H+ [cytosol] | several | - | - | -
3  AMP transport inout via proton symport | 3'-AMP [extracellular space] + H+ [extracellular space] <-> H+ [cytosol] + 3'-AMP [cytosol] | several | - | - | -
3  CMP transport in via proton symport | 3'-cmp [extracellular space] + H+ [extracellular space] <-> H+ [cytosol] + 3'-cmp [cytosol] | several | - | - | -
Guanosine 3  phsophate transport inout via proton symport | 3'-GMP [extracellular space] + H+ [extracellular space] <-> H+ [cytosol] + 3'-GMP [cytosol] | several | - | - | -
3  UMP transport in via proton symport | 3'-UMP [extracellular space] + H+ [extracellular space] <-> H+ [cytosol] + 3'-UMP [cytosol] | several | - | - | -
L-alanine transport via ABC system | ATP [cytosol] + H2O [cytosol] + L-Alanine [extracellular space] -> ADP [cytosol] + L-Alanine [cytosol] + H+ [cytosol] + Phosphate [cytosol] | several | - | WP_076530515.1 and WP_076530519.1 and WP_076530521.1 and WP_076531885.1 and WP_083687191.1 | -
L-arabinose transport via proton symport | L-Arabinose [extracellular space] + H+ [extracellular space] <-> L-Arabinose [cytosol] + H+ [cytosol] | several | - | WP_076533782.1 | -
L aspartate reversible transport via proton symport | L-Aspartate [extracellular space] + H+ [extracellular space] <-> L-Aspartate [cytosol] + H+ [cytosol] | several | - | WP_076535651.1 | -
Cadmium transport out via ABC system | ATP [cytosol] + Cadmium [cytosol] + H2O [cytosol] -> ADP [cytosol] + H+ [cytosol] + Phosphate [cytosol] + Cadmium [extracellular space] | several | 3.6.3.46 | WP_036540305.1 | -
Cadminum transport out via antiport | Cadmium [cytosol] + H+ [extracellular space] + Potassium [extracellular space] -> H+ [cytosol] + Potassium [cytosol] + Cadmium [extracellular space] | several | - | WP_076530159.1 | -
Choline sulfate transport in via ABC system | ATP [cytosol] + H2O [cytosol] + Choline sulfate [extracellular space] -> ADP [cytosol] + H+ [cytosol] + Phosphate [cytosol] + Choline sulfate [cytosol] | several | - | - | -
Citrate transport in via Ni complex | Citrate [extracellular space] + H+ [extracellular space] + Nickel [extracellular space] -> Citrate [cytosol] + H+ [cytosol] + Nickel [cytosol] | several | - | - | -
COAt | CoA [extracellular space] <-> CoA [cytosol] | several | - | - | -
Diacetyl transport out via proton antiport | H+ [extracellular space] + Diacetyl [cytosol] -> H+ [cytosol] + Diacetyl [extracellular space] | several | - | - | -
D-alanine transport via proton symport | D-Alanine [extracellular space] + H+ [extracellular space] <-> D-Alanine [cytosol] + H+ [cytosol] | several | - | WP_076531331.1 | -
D-serine transport via proton symport | H+ [extracellular space] + D-Serine [extracellular space] <-> H+ [cytosol] + D-Serine [cytosol] | several | - | WP_076531331.1 | -
Iron (II) transport via ABC system | ATP [cytosol] + H2O [cytosol] + Fe2+ [extracellular space] -> ADP [cytosol] + Fe2+ [cytosol] + H+ [cytosol] + Phosphate [cytosol] | several | - | WP_076535105.1 or (WP_076532609.1 and WP_083687168.1) | -
Iron (III) transport via ABC system | ATP [cytosol] + H2O [cytosol] + Fe3+ [extracellular space] -> ADP [cytosol] + Fe3+ [cytosol] + H+ [cytosol] + Phosphate [cytosol] | several | 3.6.3.30 | WP_076532609.1 and WP_083687168.1 | -
D-galacturonate transport via proton symport, reversible | D-Galacturonate [extracellular space] + H+ [extracellular space] <-> D-Galacturonate [cytosol] + H+ [cytosol] | several | - | - | -
D-glucuronate transport via proton symport, reversible | D-Glucuronate [extracellular space] + H+ [extracellular space] <-> D-Glucuronate [cytosol] + H+ [cytosol] | several | - | - | -
L-glutamine transport via ABC system | ATP [cytosol] + H2O [cytosol] + L-Glutamine [extracellular space] -> ADP [cytosol] + L-Glutamine [cytosol] + H+ [cytosol] + Phosphate [cytosol] | several | 3.6.3.21 | WP_076531179.1 and WP_076531181.1 and WP_076531183.1 | -
L-glutamate transport via ABC system | ATP [cytosol] + H2O [cytosol] + L-Glutamate [extracellular space] -> ADP [cytosol] + L-Glutamate [cytosol] + H+ [cytosol] + Phosphate [cytosol] | several | 3.6.3.21 | WP_076531183.1 and WP_076534102.1 | -
L glutamate transport via proton symport  reversible | L-Glutamate [extracellular space] + H+ [extracellular space] <-> L-Glutamate [cytosol] + H+ [cytosol] | several | - | WP_076535651.1 | -
Na+/glutamate symport | L-Glutamate [extracellular space] + Sodium [extracellular space] -> L-Glutamate [cytosol] + Sodium [cytosol] | several | - | WP_076535651.1 | -
Glycine transport via ABC system | ATP [cytosol] + H2O [cytosol] + Glycine [periplasm] -> ADP [cytosol] + Glycine [cytosol] + H+ [cytosol] + Phosphate [cytosol] | several | - | WP_076530971.1 and WP_076530973.1 and WP_076530975.1 and WP_076530977.1 | -
Glycine betaine transport via ABC system | ATP [cytosol] + H2O [cytosol] + Glycine betaine [extracellular space] -> ADP [cytosol] + Glycine betaine [cytosol] + H+ [cytosol] + Phosphate [cytosol] | several | - | (WP_076531015.1 and WP_076532852.1 and WP_076532854.1) or (WP_076531015.1 and WP_076532854.1 and WP_076534435.1) | -
Glycine betaine transport via proton symport, reversible | Glycine betaine [extracellular space] + H+ [extracellular space] <-> Glycine betaine [cytosol] + H+ [cytosol] | several | - | WP_076531778.1 or WP_076533766.1 | -
Hexanesulfonate transport via ABC system | ATP [cytosol] + H2O [cytosol] + Hexanesulfonate [extracellular space] -> ADP [cytosol] + H+ [cytosol] + Phosphate [cytosol] + Hexanesulfonate [cytosol] | several | - | - | -
Indoleacetaldehyde transport  extracellular | Indole 3 acetaldehyde [cytosol] <-> Indole 3 acetaldehyde [extracellular space] | several | - | - | -
L-isoleucine transport via ABC system | ATP [cytosol] + H2O [cytosol] + L-Isoleucine [extracellular space] -> ADP [cytosol] + H+ [cytosol] + L-Isoleucine [cytosol] + Phosphate [cytosol] | several | - | WP_076530515.1 and WP_076530519.1 and WP_076530521.1 and WP_076531885.1 and WP_083687191.1 | -
L-leucine transport via ABC system | ATP [cytosol] + H2O [cytosol] + L-Leucine [extracellular space] -> ADP [cytosol] + H+ [cytosol] + L-Leucine [cytosol] + Phosphate [cytosol] | several | - | WP_076530515.1 and WP_076530519.1 and WP_076530521.1 and WP_076531885.1 and WP_083687191.1 | -
L lysine transport out via proton antiport reversible | L-Lysine [cytosol] + H+ [extracellular space] -> H+ [cytosol] + L-Lysine [extracellular space] | several | - | WP_083687052.1 | -
Malate HNa lactate antiporter | L-Lactate [cytosol] + Sodium [cytosol] + 2 H+ [extracellular space] + L-Malate [extracellular space] -> 2 H+ [cytosol] + L-Malate [cytosol] + L-Lactate [extracellular space] + Sodium [extracellular space] | several | - | WP_076535119.1 | -
MAN6P transport inout via proton symport | H+ [extracellular space] + D-Mannose 6-phosphate [extracellular space] <-> H+ [cytosol] + D-Mannose 6-phosphate [cytosol] | several | - | - | -
Magnesium transport in/out via permease (no H+) | Magnesium [extracellular space] -> Magnesium [cytosol] | several | - | WP_083687000.1 | -
Ammonia ireversible transport (periplasm) | H+ [periplasm] + Ammonium [periplasm] -> H+ [cytosol] + Ammonium [cytosol] | several | - | WP_076535045.1 | -
O-antigen unit (O5) translocase | H+ [periplasm] + Undecaprenyl diphosphate galactose-rhamnose-mannose-abequose-acetyl [cytosol] -> H+ [cytosol] + Undecaprenyl diphosphate galactose-rhamnose-mannose-abequose-acetyl [periplasm] | several | - | - | -
O-antigen unit (O5) translocase | Undecaprenyl diphosphate galactose-rhamnose-mannose-abequose-acetyl [periplasm] -> Undecaprenyl diphosphate galactose-rhamnose-mannose-abequose-acetyl [extracellular space] | several | - | - | -
Octadecanoate transport via proton symport | H+ [periplasm] + Octadecanoate (n-C18:0) [periplasm] -> H+ [cytosol] + Octadecanoate (n-C18:0) [cytosol] | several | - | WP_083686963.1 | -
Octadecenoate transport via proton symport | H+ [periplasm] + Octadecenoate (n-C18:1) [periplasm] -> H+ [cytosol] + Octadecenoate (n-C18:1) [cytosol] | several | - | WP_083686963.1 | -
PACt2r | H+ [extracellular space] + Phenylacetic acid [extracellular space] <-> H+ [cytosol] + Phenylacetic acid [cytosol] | several | - | - | -
Phosphate transport via ABC system | ATP [cytosol] + H2O [cytosol] + Phosphate [extracellular space] -> ADP [cytosol] + H+ [cytosol] + 2 Phosphate [cytosol] | several | 3.6.3.27 | WP_076530497.1 or (WP_076530491.1 and WP_076530493.1 and WP_076530495.1 and WP_076530497.1) | -
L-proline transport via ABC system | ATP [cytosol] + H2O [cytosol] + L-Proline [extracellular space] -> ADP [cytosol] + H+ [cytosol] + Phosphate [cytosol] + L-Proline [cytosol] | several | - | WP_076531015.1 and WP_076532852.1 and WP_076532854.1 | -
Putrescine transport via ABC system | ATP [cytosol] + H2O [cytosol] + Putrescine [extracellular space] -> ADP [cytosol] + H+ [cytosol] + Phosphate [cytosol] + Putrescine [cytosol] | several | 3.6.3.31 | (WP_076530203.1 and WP_076530205.1 and WP_076530206.1 and WP_076530208.1) or (WP_076531262.1 and WP_076533279.1 and WP_076533721.1 and WP_076534712.1) or (WP_076532008.1 and WP_076533721.1 and WP_076533723.1 and WP_076534712.1) | -
Sulfate transport in via proton symport | H+ [extracellular space] + Sulfate [extracellular space] -> H+ [cytosol] + Sulfate [cytosol] | several | - | WP_076533442.1 or WP_076534688.1 | -
Spermidine transport via ABC system | ATP [cytosol] + H2O [cytosol] + Spermidine [extracellular space] -> ADP [cytosol] + H+ [cytosol] + Phosphate [cytosol] + Spermidine [cytosol] | several | 3.6.3.31 | (WP_076531262.1 and WP_076533279.1 and WP_076533721.1 and WP_076534712.1) or (WP_076532008.1 and WP_076533721.1 and WP_076533723.1 and WP_076534712.1) | -
Sulfur diffusion | Sulfur [extracellular space] <-> Sulfur [cytosol] | several | - | none (spontaneous) | -
Sulfate transport via ABC system | ATP [cytosol] + H2O [cytosol] + Sulfate [extracellular space] -> ADP [cytosol] + H+ [cytosol] + Phosphate [cytosol] + Sulfate [cytosol] | several | 3.6.3.25 | WP_076534688.1 | -
Thymine transport inout via proton symport | H+ [extracellular space] + Thymine [extracellular space] <-> H+ [cytosol] + Thymine [cytosol] | several | - | - | -
Trehalose transport via PEP:Pyr PTS | Phosphoenolpyruvate [cytosol] + Trehalose [extracellular space] -> Pyruvate [cytosol] + Alpha,alpha'-Trehalose 6-phosphate [cytosol] | several | 2.7.1.69 | - | -
Thiosulfate transport via ABC system | ATP [cytosol] + H2O [cytosol] + Thiosulfate [extracellular space] -> ADP [cytosol] + H+ [cytosol] + Phosphate [cytosol] + Thiosulfate [cytosol] | several | 3.6.3.25 | WP_076534688.1 | -
L-valine transport via ABC system | ATP [cytosol] + H2O [cytosol] + L-Valine [extracellular space] -> ADP [cytosol] + H+ [cytosol] + Phosphate [cytosol] + L-Valine [cytosol] | several | - | WP_076530515.1 and WP_076530519.1 and WP_076530521.1 and WP_076531885.1 and WP_083687191.1 | -
Zinc transport out via antiport | Zinc [cytosol] + H+ [extracellular space] + Potassium [extracellular space] -> H+ [cytosol] + Potassium [cytosol] + Zinc [extracellular space] | several | - | WP_076530159.1 | -
Copper transport via ABC system | ATP [cytosol] + H2O [cytosol] + Cu2+ [extracellular space] -> ADP [cytosol] + Cu2+ [cytosol] + H+ [cytosol] + Phosphate [cytosol] | several | 3.6.3.4 | WP_076534845.1 | -
Copper export via ATPase | ATP [cytosol] + Cu2+ [cytosol] + H2O [cytosol] -> ADP [cytosol] + H+ [cytosol] + Phosphate [cytosol] + Cu2+ [extracellular space] | several | 3.6.3.4 | WP_076534845.1 or WP_076535017.1 | -

Genes: WP_076530515.1, WP_076530519.1, WP_076530521.1, WP_076531885.1, WP_083687191.1, WP_076533782.1, WP_076535651.1, WP_036540305.1, WP_076530159.1, WP_076534845.1, WP_076535017.1, WP_076531331.1, WP_076535105.1, WP_076532609.1, WP_083687168.1, WP_076531179.1, WP_076531181.1, WP_076531183.1, WP_076534102.1, WP_076530971.1, WP_076530973.1, WP_076530975.1, WP_076530977.1, WP_076531015.1, WP_076532852.1, WP_076532854.1, WP_076534435.1, WP_076531778.1, WP_076533766.1, WP_083687052.1, WP_076535119.1, WP_083687000.1, WP_076535045.1, WP_083686963.1, WP_076530497.1, WP_076530491.1, WP_076530493.1, WP_076530495.1, WP_076530203.1, WP_076530205.1, WP_076530206.1, WP_076530208.1, WP_076531262.1, WP_076533279.1, WP_076533721.1, WP_076534712.1, WP_076532008.1, WP_076533723.1, WP_076533442.1, WP_076534688.1